FAD biosynthesis in Compostimonas suwonensis

Class: Cofactor biosynthesis. Proteins placed by automatic annotation (unreviewed entries).

Sub-pathway: FAD from FMN
Step 1 of 1: FAD synthase (EC 2.7.7.2); riboflavin kinase (EC 2.7.1.26). Genes: CLV54_2457 (A0A2M9BUC4)
  FMN + ATP + H(+) = FAD + diphosphate [RHEA:17237]
  riboflavin + ATP = FMN + ADP + H(+) [RHEA:14357]
